Nicotinate and nicotinamide metabolism - Limosilactobacillus allomucosae
KEGG pathway lalo00760
Organism: Limosilactobacillus allomucosae (Prokaryotes > Bacteria > Bacilli > Limosilactobacillus)
Derived from the reference map by orthology, which does not show that the pathway is active here.
Only part of this genome's gene assignments is listed here.
Class: Metabolism > Metabolism of cofactors and vitamins

Reactions
  Quinolinate => Nicotinate D-ribonucleotide. Nicotinate D-ribonucleotide + Diphosphate + CO2 <=> Quinolinate + 5-Phospho-alpha-D-ribose 1-diphosphate (R03348, EC 2.4.2.19). Catalysed by nicotinate-nucleotide pyrophosphorylase (carboxylating): nadC (ABC765_05670).
  Deamino-NAD+ => NAD+. ATP + Deamino-NAD+ + Ammonia <=> AMP + Diphosphate + NAD+ (R00189, EC 6.3.1.5). Catalysed by NAD+ synthase: nadE (ABC765_01175).
  Nicotinate D-ribonucleoside <=> Nicotinate. Nicotinate D-ribonucleoside + Orthophosphate <=> Nicotinate + alpha-D-Ribose 1-phosphate + H+ (R02295, EC 2.4.2.1). Catalysed by purine-nucleoside phosphorylase: deoD (ABC765_08060).
  Nicotinamide-beta-riboside <=> Nicotinamide. Nicotinamide-beta-riboside + Orthophosphate <=> Nicotinamide + alpha-D-Ribose 1-phosphate (R02294, EC 2.4.2.1). Catalysed by purine-nucleoside phosphorylase: deoD.
